Clusters of the STRING functional association network
Organism: Vibrio harveyi

Mixed, incl. Methyltransferase domain, and Putative ATP-dependant zinc protease: AMF98900.1, AMF98903.1, AMF98904.1, AMF98905.1, cmoB, cmoA, AMF98908.1
Mixed, incl. Mce/MlaD, and Paraquat-inducible protein A: AMF96381.1, AMF96385.1, AMF96386.1, AMF96387.1, AMF96887.1, AMF96888.1, AMF96889.1, AMF96890.1, AMF96893.1, AMF96894.1, AMF96895.1, AMF96896.1, AMF96897.1, AMF96899.1, AMF96900.1, AMG00775.1, AMG00776.1
Mostly uncharacterized, incl. Mce/MlaD, and Paraquat-inducible protein A: AMF96887.1, AMF96888.1, AMF96889.1, AMF96890.1, AMF96893.1, AMF96894.1, AMF96895.1, AMF96896.1, AMF96897.1, AMF96899.1, AMF96900.1
Mixed, incl. Mce/MlaD, and Paraquat-inducible protein A: AMF96893.1, AMF96894.1, AMF96895.1, AMF96896.1, AMF96897.1
Mixed, incl. Mce/MlaD, and Paraquat-inducible protein A: AMF96381.1, AMF96385.1, AMF96386.1, AMF96387.1, AMG00775.1, AMG00776.1
Flagellar assembly: AMF96290.1, flhA, flhB, AMF97154.1, fliQ, fliP, fliO, fliN, fliM, fliL, AMF99385.1, fliJ, fliI, AMF97164.1, fliG-2, AMF97166.1, fliE, fliS, fliD, AMF97827.1, AMF98554.1, motB, AMF98633.1, flgB, flgC, flgD-2, flgE-2, AMF98640.1, flgG, flgH-2, flgI, flgK, AMG00185.1, flgB-2, flgC-2, flgD, flgE, flgF, flgG-2, flgH, flgI-2, AMG00193.1, flgK-2, FlgL, AMG00232.1, motA, AMG00235.1, AMG00236.1, FliS, AMG00239.1, flhA-2, FliR, fliQ-2, fliP-2, fliN-2, fliE-2, AMG00249.1, fliG, AMG00251.1, fliI-3
Flagellar assembly: AMF96290.1, flhA, flhB, AMF97154.1, fliQ, fliP, fliO, fliN, fliM, fliL, AMF99385.1, fliJ, fliI, AMF97164.1, fliG-2, AMF97166.1, fliE, fliS, fliD, AMF97827.1, AMF98633.1, flgB, flgC, flgD-2, flgE-2, AMF98640.1, flgG, flgH-2, flgI, flgK, AMG00185.1, flgB-2, flgC-2, flgD, flgE, flgF, flgG-2, flgH, flgI-2, AMG00193.1, flgK-2, FlgL, flhA-2, FliR, fliQ-2, fliP-2, fliN-2, fliE-2, AMG00249.1, fliG, AMG00251.1, fliI-3
Flagellar assembly: AMF96290.1, flhA, flhB, AMF97154.1, fliQ, fliP, fliO, fliN, fliM, fliG-2, AMF97166.1, fliE, fliS, fliD, flgB, flgC, flgD-2, flgE-2, AMF98640.1, flgG, flgH-2, flgI, flgK, flgB-2, flgC-2, flgD, flgE, flgF, flgG-2, flgH, flgI-2, flgK-2, FlgL, flhA-2, FliR, fliQ-2, fliP-2, fliN-2, fliE-2, AMG00249.1, fliG, AMG00251.1, fliI-3
Bacterial flagellum, and FlgD Tudor-like domain: AMF97166.1, fliE, fliS, fliD, flgB, flgC, flgD-2, flgE-2, AMF98640.1, flgG, flgH-2, flgI, flgK, flgB-2, flgC-2, flgD, flgE, flgF, flgG-2, flgH, flgI-2, flgK-2, FlgL, fliE-2, AMG00249.1, AMG00251.1
Bacterial-type flagellum basal body, rod, and FlgD Tudor-like domain: AMF97166.1, fliE, flgB, flgC, flgD-2, flgE-2, AMF98640.1, flgG, flgH-2, flgI, flgB-2, flgC-2, flgD, flgE, flgF, flgG-2, flgH, flgI-2, flgK-2, FlgL
Bacterial-type flagellum basal body, rod, and FlgD Tudor-like domain: flgB, flgC, flgD-2, flgE-2, flgG, flgH-2, flgI
Flagella basal body rod protein, and Bacterial-type flagellum basal body, distal rod: flgB-2, flgC-2, flgD, flgE, flgF, flgG-2, flgH, flgI-2, flgK-2, FlgL
Flagella basal body rod protein, and FlgD Tudor-like domain: flgB-2, flgC-2, flgD, flgE, flgF
Bacterial-type flagellum organization, and Flagellar rotation: AMF96290.1, flhA, flhB, AMF97154.1, fliQ, fliP, fliO, fliN, fliM, fliG-2, flhA-2, FliR, fliQ-2, fliP-2, fliN-2, fliG, fliI-3
Flagellar rotation, and Bacterial flagellum protein export: flhA, flhB, AMF97154.1, fliQ, fliP, fliO, fliN, fliM, fliG-2, fliN-2, fliG
Bacterial flagellum protein export, and Flagellar biosynthesis protein FliR: flhA, flhB, AMF97154.1, fliQ, fliP
Mixed, incl. Bacterial flagellum protein export, and Flagellar biosynthesis protein FliR: AMF96290.1, flhA-2, FliR, fliQ-2, fliP-2, fliI-3
SAF domain, and Flagellar basal body-associated protein FliL: fliL, AMF99385.1, AMF97827.1, AMF98633.1, AMG00185.1, AMG00193.1
Mixed, incl. Motility protein A-like, and Motility protein B-like, N-terminal domain: AMF98554.1, motB, AMG00232.1, motA, AMG00235.1, AMG00236.1, FliS, AMG00239.1
C-terminal, D2-small domain, of ClpB protein, and Heat shock protein binding: clpV, ClpV, AMG00777.1, ClpV-2, AMG00984.1
FlgN protein, and Anti-sigma-28 factor, FlgM: fliA, AMF98631.1, FlgM, AMG00184.1, flgM, AMG00234.1
Bacterial chemotaxis: AMF96229.1, AMF96312.1, AMF96776.1, AMF96785.1, AMF96860.1, AMF96921.1, AMF97082.1, AMF97142.1, AMF97143.1, cheB1, AMF97146.1, AMF97147.1, AMF97148.1, AMF97528.1, AMF97701.1, AMF98634.1, AMF98635.1, AMF98837.1, AMF98871.1, AMF99006.1, AMF99042.1, AMF99474.1, AMF99485.1, AMF99514.1, AMF99515.1, AMF99867.1, AMG00497.1, AMG00528.1, AMG00657.1, AMG00660.1, AMG00749.1, AMG01006.1, AMG01142.1, AMG01173.1, AMG01214.1, AMG01225.1
Bacterial chemotaxis: AMF96229.1, AMF96312.1, AMF96776.1, AMF96860.1, AMF96921.1, AMF97082.1, AMF97142.1, AMF97143.1, cheB1, AMF97146.1, AMF97147.1, AMF97148.1, AMF97528.1, AMF97701.1, AMF98634.1, AMF98635.1, AMF98837.1, AMF98871.1, AMF99006.1, AMF99042.1, AMF99474.1, AMF99485.1, AMF99867.1, AMG00497.1, AMG00528.1, AMG00657.1, AMG00660.1, AMG01006.1, AMG01142.1, AMG01173.1, AMG01214.1
Bacterial chemotaxis: AMF96229.1, AMF96312.1, AMF96776.1, AMF96860.1, AMF96921.1, AMF97082.1, AMF97142.1, AMF97143.1, cheB1, AMF97146.1, AMF97147.1, AMF97148.1, AMF97701.1, AMF98634.1, AMF98635.1, AMF98837.1, AMF98871.1, AMF99006.1, AMF99474.1, AMF99867.1, AMG00497.1, AMG00657.1, AMG00660.1, AMG01006.1, AMG01142.1, AMG01214.1
Bacterial chemotaxis: AMF96229.1, AMF96776.1, AMF96860.1, AMF96921.1, AMF97082.1, AMF97142.1, AMF97143.1, cheB1, AMF97146.1, AMF97147.1, AMF97148.1, AMF98634.1, AMF98635.1, AMF98837.1, AMF99006.1, AMF99474.1, AMF99867.1, AMG00660.1, AMG01006.1, AMG01142.1, AMG01214.1
Mixed, incl. CheW-like domain, and Protein methylesterase activity: AMF96229.1, AMF96860.1, AMF96921.1, AMF97082.1, AMF97142.1, AMF97143.1, cheB1, AMF97146.1, AMF97147.1, AMF97148.1, AMF98634.1, AMF98635.1, AMG00660.1, AMG01006.1, AMG01142.1, AMG01214.1
CheW-like domain, and Protein methylesterase activity: AMF96229.1, AMF97142.1, AMF97143.1, cheB1, AMF97146.1, AMF97147.1, AMF97148.1, AMF98634.1, AMF98635.1, AMG01006.1, AMG01214.1
CheW-like domain, and Protein methylesterase activity: AMF96229.1, AMF97146.1, AMF98634.1, AMF98635.1, AMG01006.1, AMG01214.1
CheW-like domain, and Demethylation: AMF97142.1, AMF97143.1, cheB1, AMF97147.1, AMF97148.1
Protein histidine kinase activity, and Diguanylate cyclase, GGDEF domain: AMF96365.1, AMF96407.1, AMF96767.1, AMF96854.1, AMF97266.1, AMF97359.1, AMF97389.1, AMF97600.1, AMF97854.1, AMF97922.1, AMF98009.1, AMF98018.1, AMF98038.1, AMF98252.1, AMF98345.1, arcB, AMF98349.1, AMF98466.1, AMF98945.1, AMF99210.1, AMF99218.1, AMF99243.1, AMF99883.1, AMG00254.1, AMG00325.1, AMG00463.1, AMG00524.1, AMG00651.1, AMG00779.1, AMG00788.1, AMG00813.1, AMG00953.1, AMG00969.1, AMG01080.1, AMG01452.1, AMG01082.1, AMG01094.1
Putative diguanylate phosphodiesterase, and PAS domain: AMF96854.1, AMF97359.1, AMF97600.1, AMF97854.1, AMF97922.1, AMF98009.1, AMF98018.1, AMF98038.1, AMF98252.1, AMF98345.1, AMF98466.1, AMF99210.1, AMF99218.1, AMF99243.1, AMG00254.1, AMG00325.1, AMG00779.1, AMG00788.1, AMG00969.1, AMG01082.1, AMG01094.1
EAL domain, and PAS-associated, C-terminal: AMF97359.1, AMF97600.1, AMF97854.1, AMF97922.1, AMF98009.1, AMF98018.1, AMF98038.1, AMF98252.1, AMF98345.1, AMF98466.1, AMF99210.1, AMF99218.1, AMG00254.1, AMG00325.1, AMG00969.1
PAS-associated, C-terminal, and EAL domain: AMF97600.1, AMF97922.1, AMF98009.1, AMF98018.1, AMF98038.1, AMF98345.1, AMF98466.1, AMF99210.1, AMG00254.1, AMG00969.1
PAC motif, and Domain present in phytochromes and cGMP-specific phosphodiesterases.: AMF97922.1, AMF98009.1, AMF98466.1, AMF99210.1, AMG00969.1
Phosphoprotein phosphatase activity, and Transcriptional regulatory protein WalR-like: AMF96365.1, AMF96407.1, AMF96767.1, AMF97266.1, AMF97389.1, arcB, AMF98349.1, AMF98945.1, AMF99883.1, AMG00463.1, AMG00524.1, AMG00651.1, AMG00813.1, AMG00953.1, AMG01080.1, AMG01452.1
Mixed, incl. Protein autophosphorylation, and Sigma factor PP2C-like phosphatases: AMF96407.1, AMF97389.1, AMF98945.1, AMG00463.1, AMG00524.1, AMG00651.1, AMG00813.1, AMG00953.1, AMG01080.1, AMG01452.1
Cell surface receptor signaling pathway, and Sigma factor PP2C-like phosphatases: AMF97389.1, AMG00651.1, AMG00953.1, AMG01080.1, AMG01452.1
Mixed, incl. Sigma-70 factor, region 1.2, and Translation regulation: AMF96442.1, ihfA, ihfB, AMF96943.1, greA, dksA, csrA, rpoS, rpoN, hfq, hupA, AMF97779.1, rpoH, greB, rpoD, AMG00519.1
Sigma-70 factor, region 1.2, and RNA polymerase binding: AMF96442.1, greA, dksA, rpoS, rpoN, AMF97779.1, rpoH, greB, rpoD, AMG00519.1
Nucleotide cyclase, and Putative diguanylate phosphodiesterase: AMF96230.1, AMF96406.1, AMF96602.1, AMF96772.1, AMF96781.1, AMF96958.1, AMF97758.1, AMF98827.1, AMF99183.1, AMF99480.1, AMF99781.1, AMG00030.1, AMG00129.1, AMG00310.1, AMG00650.1, AMG00652.1, AMG00734.1, AMG00747.1, AMG00752.1, AMG00865.1, AMG01037.1, AMG01168.1, AMG01371.1, AMG01372.1
